KBase model GCF_000223395.1: Propanoate metabolism
Organism: Pyrolobus fumarii 1A
3 reactions and 2 genes.
The model file names no subsystems; reactions are grouped by the subsystem or pathway that their identifiers have in BiGG, VMH, KEGG or MetaCyc, so a group may be only a fragment of its pathway.

reaction | equation | compartment | EC | gene rule | PMID
ATP:propanoate adenylyltransferase | PPi + Propionyladenylate => ATP + Propionate | cytosol | 6.2.1.1, 6.2.1.17 | acs | -
Propanoate:CoA ligase (ADP-forming) | ATP + CoA + Propionate <=> ADP + Phosphate + Propionyl-CoA | cytosol | 6.2.1.13 | acs or PYRFU_RS06930 | -
Propionyladenylate:CoA propionyltransferase | CoA + Propionyladenylate => AMP + H+ + Propionyl-CoA | cytosol | 6.2.1.1, 6.2.1.17 | acs | -

Genes: acs, PYRFU_RS06930